Molybdopterin biosynthesis in Martelella mediterranea

Class: Cofactor biosynthesis. Proteins placed by automatic annotation (unreviewed entries).

Member: molybdopterin synthase (EC 2.8.1.12). Genes: EDC90_102023 (A0A4R3NNE8)
  2 [molybdopterin-synthase sulfur-carrier protein]-C-terminal-Gly-aminoethanethioate + cyclic pyranopterin phosphate + H2O = molybdopterin + 2 [molybdopterin-synthase sulfur-carrier protein]-C-terminal Gly-Gly + 2 H(+) [RHEA:26333]
Member: molybdopterin adenylyltransferase (EC 2.7.7.75). Genes: EDC90_100436 (A0A4R3NX92)
  molybdopterin + ATP + H(+) = adenylyl-molybdopterin + diphosphate [RHEA:31331]
Member: molybdopterin molybdotransferase (EC 2.10.1.1). Genes: EDC90_101312 (A0A4R3NTQ2)
  adenylyl-molybdopterin + molybdate = Mo-molybdopterin + AMP + H(+) [RHEA:35047]
Member: GTP 3',8-cyclase (EC 4.1.99.22). Genes: moaA (EDC90_101525, A0A4R3NSK9), moaA (EDC90_100435, A0A4R3P3N5)
  GTP + AH2 + S-adenosyl-L-methionine = (8S)-3',8-cyclo-7,8-dihydroguanosine 5'-triphosphate + 5'-deoxyadenosine + L-methionine + A + H(+) [RHEA:49576]
Member: cyclic pyranopterin monophosphate synthase (EC 4.6.1.17). Genes: moaC (EDC90_101313, A0A4R3NSY6)
  (8S)-3',8-cyclo-7,8-dihydroguanosine 5'-triphosphate = cyclic pyranopterin phosphate + diphosphate [RHEA:49580]
Other members. Genes: EDC90_10116 (A0A4R3NU68)
